Organism: Thermomicrobium roseum DSM 5159. Proteins placed by automatic annotation (unreviewed entries).

Sub-pathway: L-threonine from L-aspartate
Step 1 of 5: aspartate kinase (EC 2.7.2.4). Genes: trd_A0414 (B9L3Q0)
  L-aspartate + ATP = 4-phospho-L-aspartate + ADP [RHEA:23776]
Step 3 of 5: homoserine dehydrogenase (EC 1.1.1.3). Genes: trd_0367 (B9KY24)
  L-homoserine + NADP(+) = L-aspartate 4-semialdehyde + NADPH + H(+) [RHEA:15761]
Step 4 of 5: homoserine kinase (EC 2.7.1.39). Genes: thrB (trd_1251, B9L1J1)
  L-homoserine + ATP = O-phospho-L-homoserine + ADP + H(+) [RHEA:13985]
Step 5 of 5: threonine synthase (EC 4.2.3.1). Genes: thrC (trd_1252, B9L1J2), thrC (trd_1894, B9L1Z4)
  O-phospho-L-homoserine + H2O = L-threonine + phosphate [RHEA:10840]

Pathway: L-threonine biosynthesis (amino-acid biosynthesis) in Thermomicrobium roseum DSM 5159.
